Target: Ddo
Organism: Mus musculus (translated from human by orthology)
Evidence: text mining, prediction, high-throughput screens or automatic expansion of pathway diagrams; not curated as such by hand
Identifier: Q922Z0
Protein name: D-aspartate oxidase

Text-mined or predicted regulation:
Transcription factors without a cited paper, each regulates transcription of Ddo: Cebpa, Ctcf, Gata2, Hnf4a, Stat1, Tal1 [PAZAR, DoRothEA confidence D]; E2f1 [RegNetwork, TRED, DoRothEA confidence D]